MapMan bin: Coenzyme metabolism > NAD/NADP biosynthesis > Preiss-Handler salvage pathway > nicotinamidase (NIC)
Species: Schrenkiella parvula
Database: MapMan bin assignment (PLAZA 5.0)
Identifier: 7.9.2.1
Parent bin: Coenzyme metabolism > NAD/NADP biosynthesis > Preiss-Handler salvage pathway

Genes assigned to this bin (2):
- Sp4g01610
- Sp2g23920
